Pyrimidine metabolism - Mycoplasmopsis californica ST-6
KEGG pathway mcr00240
Organism: Mycoplasmopsis californica ST-6 (Prokaryotes > Bacteria > Mycoplasmatota > Mycoplasmopsis)
Projected from a reference pathway through KEGG orthologs, so not all of it need apply to this organism.
Class: Metabolism > Nucleotide metabolism

Pyrimidine ribonucleotide biosynthesis, UMP => UDP/UTP,CDP/CTP (module M00052, partly present):
(1) UMP <=> UDP. ATP + UMP <=> ADP + UDP (R00158, EC 2.7.4.22). Catalysed by uridylate kinase: pyrH (MCFN_00435).
(2) UDP <=> UTP. Reaction R00156. No gene is listed for this step.
(3) UTP => CTP. ATP + UTP + Ammonia <=> ADP + Orthophosphate + CTP (R00571, EC 6.3.4.2). Catalysed by CTP synthase: pyrG (MCFN_01145). Alternatively: ATP + UTP + L-Glutamine + H2O <=> ADP + Orthophosphate + CTP + L-Glutamate (R00573, EC 6.3.4.2). Catalysed by CTP synthase: pyrG.
(4) CTP <=> CDP. Reaction R00570. No gene is listed for this step.

Further reactions:
- dTMP => dTDP. ATP + dTMP <=> ADP + dTDP (R02094, EC 2.7.4.9). Catalysed by dTMP kinase: tmk (MCFN_02960).
- Uracil => UMP. UMP + Diphosphate <=> Uracil + 5-Phospho-alpha-D-ribose 1-diphosphate (R00966, EC 2.4.2.9). Catalysed by uracil phosphoribosyltransferase: upp (MCFN_01515).
- Uridine <=> Uracil. Uridine + Orthophosphate <=> Uracil + alpha-D-Ribose 1-phosphate (R01876, EC 2.4.2.2). Catalysed by pyrimidine-nucleoside phosphorylase: deoA (MCFN_02595).
- dUMP => dUDP. ATP + dUMP <=> ADP + dUDP (R02098, EC 2.7.4.9). Catalysed by dTMP kinase: tmk.
- Deoxyuridine <=> Uracil. Deoxyuridine + Orthophosphate <=> Uracil + 2-Deoxy-D-ribose 1-phosphate (R02484, EC 2.4.2.2). Catalysed by pyrimidine-nucleoside phosphorylase: deoA.
- Thymidine <=> Thymine + 2-Deoxy-D-ribose 1-phosphate. Thymidine + Orthophosphate <=> Thymine + 2-Deoxy-D-ribose 1-phosphate (R01570, EC 2.4.2.2). Catalysed by pyrimidine-nucleoside phosphorylase: deoA.
- Cytosine <=> Cytidine. Cytidine + Orthophosphate <=> Cytosine + alpha-D-Ribose 1-phosphate (R02296, EC 2.4.2.2). Catalysed by pyrimidine-nucleoside phosphorylase: deoA.
- CMP <=> CDP. ATP + CMP <=> ADP + CDP (R00512, EC 2.7.4.25). Catalysed by CMP/dCMP kinase: cmk (MCFN_03080).
- dCMP <=> dCDP. ATP + dCMP <=> ADP + dCDP (R01665, EC 2.7.4.25). Catalysed by CMP/dCMP kinase: cmk.
- Deoxycytidine => Deoxyuridine. Deoxycytidine + H2O <=> Deoxyuridine + Ammonia (R02485, EC 3.5.4.5). Catalysed by cytidine deaminase: cdd (MCFN_03040).
- Cytidine => Uridine. Cytidine + H2O <=> Uridine + Ammonia (R01878, EC 3.5.4.5). Catalysed by cytidine deaminase: cdd.
- 2',3'-Cyclic UMP => 3'-UMP. 2',3'-Cyclic UMP + H2O <=> 3'-UMP (R03538, EC 3.1.4.16). Catalysed by 2',3'-cyclic-nucleotide 2'-phosphodiesterase: MCFN_01410.
- 2',3'-Cyclic CMP => 3'-CMP. 2',3'-Cyclic CMP + H2O <=> 3'-CMP (R03929, EC 3.1.4.16). Catalysed by 2',3'-cyclic-nucleotide 2'-phosphodiesterase: MCFN_01410.
